Organism: Marisediminitalea alba. Proteins placed by automatic annotation (unreviewed entries).

Sub-pathway: L-homoserine from L-aspartate
Step 1 of 3: aspartate kinase (EC 2.7.2.4). Genes: C6Y40_00965 (A0A2S9VG63)
  L-aspartate + ATP = 4-phospho-L-aspartate + ADP [RHEA:23776]
Step 1 of 3: aspartate kinase (EC 2.7.2.4); homoserine dehydrogenase (EC 1.1.1.3). Genes: C6Y40_21330 (A0A2S9V4V5)
  L-aspartate + ATP = 4-phospho-L-aspartate + ADP [RHEA:23776]
  L-homoserine + NAD(+) = L-aspartate 4-semialdehyde + NADH + H(+) [RHEA:15757]
  L-homoserine + NADP(+) = L-aspartate 4-semialdehyde + NADPH + H(+) [RHEA:15761]
Step 2 of 3: aspartate-semialdehyde dehydrogenase (EC 1.2.1.11). Genes: asd (C6Y40_06765, A0A2S9VD00)
  L-aspartate 4-semialdehyde + phosphate + NADP(+) = 4-phospho-L-aspartate + NADPH + H(+) [RHEA:24284]

Sub-pathway: O-succinyl-L-homoserine from L-homoserine
Step 1 of 1: homoserine O-succinyltransferase (EC 2.3.1.46). Genes: metAS (C6Y40_04480, A0A2S9VEH5)
  L-homoserine + succinyl-CoA = O-succinyl-L-homoserine + CoA [RHEA:22008]

Pathway: L-methionine biosynthesis via de novo pathway (amino-acid biosynthesis) in Marisediminitalea alba.
